Acetyl-CoA biosynthesis in Helicobacter enhydrae

Class: Metabolic intermediate biosynthesis. Proteins placed by automatic annotation (unreviewed entries).

Sub-pathway: acetyl-CoA from acetate
Step 1 of 2: acetate kinase (EC 2.7.2.1). Genes: ackA (BBW65_02380, A0A1B1U4Q6)
  acetate + ATP = acetyl phosphate + ADP [RHEA:11352]
